Arginine biosynthesis - Ornithodoros turicata (relapsing fever tick)
KEGG pathway oti00220
Organism: Ornithodoros turicata (relapsing fever tick) (Eukaryotes > Animals > other Arthropods > Chelicerates)
The steps and any description are KEGG's general ones. This genome's genes are matched to them by orthology.
Only part of this genome's gene assignments is listed here.
Class: Metabolism > Amino acid metabolism

Reactions:
- Ammonia => L-Glutamine. ATP + L-Glutamate + Ammonia <=> ADP + Orthophosphate + L-Glutamine (R00253, EC 6.3.1.2). Catalysed by glutamine synthetase: 135368235.
- L-Glutamine => Carbamoyl phosphate. 2 ATP + L-Glutamine + HCO3- + H2O <=> 2 ADP + Orthophosphate + L-Glutamate + Carbamoyl phosphate (R00575, EC 6.3.5.5). Catalysed by carbamoyl-phosphate synthase / aspartate carbamoyltransferase / dihydroorotase: rudimentary (135399323).
- L-Glutamate <=> Ammonia. L-Glutamate + NAD+ + H2O <=> 2-Oxoglutarate + Ammonia + NADH + H+ (R00243, EC 1.4.1.3). Catalysed by glutamate dehydrogenase (NAD(P)+): Gdh (135368758).
- L-Glutamate <=> Ammonia. L-Glutamate + NADP+ + H2O <=> 2-Oxoglutarate + Ammonia + NADPH + H+ (R00248, EC 1.4.1.3). Catalysed by glutamate dehydrogenase (NAD(P)+): Gdh.
- L-Arginine <=> L-Citrulline. 2 L-Arginine + 4 Oxygen + 3 NADPH + 3 H+ <=> 2 Nitric oxide + 2 L-Citrulline + 3 NADP+ + 4 H2O (R00557, EC 1.14.13.39). Catalysed by nitric-oxide synthase, brain: Nos (135370367).
- L-Glutamine => Ammonia. L-Glutamine + H2O <=> L-Glutamate + Ammonia (R00256, EC 3.5.1.2, 6.3.5.5). Catalysed by glutaminase: GLS (135388114); carbamoyl-phosphate synthase / aspartate carbamoyltransferase / dihydroorotase: rudimentary.
- 2-Oxoglutarate => L-Glutamate. L-Aspartate + 2-Oxoglutarate <=> Oxaloacetate + L-Glutamate (R00355, EC 2.6.1.1). Catalysed by aspartate aminotransferase, cytoplasmic: Got1 (135377297); aspartate aminotransferase, mitochondrial: Got2 (135388116).
